# Predicted complex KRABD4-KRABD5-TRIM28-ZNF124 and others
Organism: Homo sapiens
Complex Portal accession: CPX-19217

Components:
1. ZNF99 (Zinc finger protein 99, UniProt A8MXY4)
2. ZNF250 (Zinc finger protein 250, UniProt P15622)
3. ZNF37A (Zinc finger protein 37A, UniProt P17032)
4. ZNF84 (Zinc finger protein 84, UniProt P51523)
5. ZNF85 (Zinc finger protein 85, UniProt Q03923)
6. ZNF33A (Zinc finger protein 33A, UniProt Q06730)
7. ZNF33B (Zinc finger protein 33B, UniProt Q06732)
8. TRIM28 (Transcription intermediary factor 1-beta, UniProt Q13263)
9. ZNF124 (Zinc finger protein 124, UniProt Q15973)
10. ZNF674 (Zinc finger protein 674, UniProt Q2M3X9)
11. ZNF585B (Zinc finger protein 585B, UniProt Q52M93)
12. ZNF766 (Zinc finger protein 766, UniProt Q5HY98)
13. KRABD4 (KRAB domain-containing protein 4, UniProt Q5JUW0)
14. ZNF343 (Zinc finger protein 343, UniProt Q6P1L6)
15. ZNF600 (Zinc finger protein 600, UniProt Q6ZNG1)
16. KRABD5 (KRAB domain-containing protein 5, UniProt Q7Z2F6)
17. ZNF573 (Zinc finger protein 573, UniProt Q86YE8)
18. ZNF595 (Zinc finger protein 595, UniProt Q8IYB9)
19. ZNF34 (Zinc finger protein 34, UniProt Q8IZ26)
20. ZNF713 (Zinc finger protein 713, UniProt Q8N859)
21. ZNF615 (Zinc finger protein 615, UniProt Q8N8J6)
22. ZNF527 (Zinc finger protein 527, UniProt Q8NB42)
23. ZNF417 (Zinc finger protein 417, UniProt Q8TAU3)
24. ZNF799 (Zinc finger protein 799, UniProt Q96GE5)
25. ZNF649 (Zinc finger protein 649, UniProt Q9BS31)
26. ZNF670 (Zinc finger protein 670, UniProt Q9BS34)
27. ZNF226 (Zinc finger protein 226, UniProt Q9NYT6)
28. ZNF624 (Zinc finger protein 624, UniProt Q9P2J8)

hu.MAP: huMAP3_01126.1
Evidence: machine learning method evidence used in automatic assertion (ECO:0008004)